Organism: Pseudolysobacter antarcticus AQ6-296, genome GCF_004168365.1 (Gammaproteobacteria); 8 of 8 orthologous groups of one pathway present.

- PlsB, Glycerol-3-phosphate O-acyltransferase (COG2937; EC 2.3.1.15): ELE36_RS00410 (WP_129831211.1, 847 aa)
  sn-glycerol 3-phosphate + an acyl-CoA = a 1-acyl-sn-glycero-3-phosphate + CoA
- PlsC, 1-acyl-sn-glycerol-3-phosphate acyltransferase (COG0204; EC 2.3.1.51): ELE36_RS00610 (WP_242512325.1, 197 aa), ELE36_RS01080 (WP_129831341.1, 270 aa), ELE36_RS10245 (WP_129833010.1, 118 aa), ELE36_RS10815 (WP_129833192.1, 295 aa), ELE36_RS17940 (WP_129835734.1, 627 aa), ELE36_RS18755 (WP_129836023.1, 207 aa)
  a 1-acyl-sn-glycero-3-phosphate + an acyl-CoA = a 1,2-diacyl-sn-glycero-3-phosphate + CoA
- CdsA, CDP-diglyceride synthetase (COG0575; EC 2.7.7.41): ELE36_RS14550 (WP_129834521.1, 276 aa)
  a 1,2-diacyl-sn-glycero-3-phosphate + CTP + H(+) = a CDP-1,2-diacyl-sn-glycerol + diphosphate
- Cls, Phosphatidylserine/phosphatidylglycerophosphate/cardiolipin synthase (COG1502; EC 2.7.8.8): ELE36_RS00530 (WP_129831234.1, 525 aa), ELE36_RS01315 (WP_129831384.1, 612 aa), ELE36_RS09640 (WP_129832862.1, 478 aa), ELE36_RS10295 (WP_207215746.1, 317 aa)
  a CDP-1,2-diacyl-sn-glycerol + L-serine = a 1,2-diacyl-sn-glycero-3-phospho-L-serine + CMP + H(+)
- Psd, Phosphatidylserine decarboxylase (COG0688; EC 4.1.1.65): ELE36_RS14065 (WP_129834336.1, 281 aa)
  a 1,2-diacyl-sn-glycero-3-phospho-L-serine + H(+) = a 1,2-diacyl-sn-glycero-3-phosphoethanolamine + CO2
- PgsA, Phosphatidylglycerophosphate synthase (COG0558; EC 2.7.8.5): ELE36_RS04295 (WP_207215855.1, 188 aa), ELE36_RS08800 (WP_129836753.1, 186 aa), ELE36_RS18750 (WP_207215820.1, 212 aa)
  a CDP-1,2-diacyl-sn-glycerol + sn-glycerol 3-phosphate = a 1,2-diacyl-sn-glycero-3-phospho-(1'-sn-glycero-3'-phosphate) + CMP + H(+)
- PgpA, Phosphatidylglycerophosphatase A (COG1267; EC 3.1.3.27): ELE36_RS03620 (WP_129831797.1, 161 aa)
  a 1,2-diacyl-sn-glycero-3-phospho-(1'-sn-glycero-3'-phosphate) + H2O = a 1,2-diacyl-sn-glycero-3-phospho-(1'-sn-glycerol) + phosphate
- PgpB, Membrane-associated phospholipid phosphatase (COG0671; EC 3.1.3.27): ELE36_RS10170 (WP_165371556.1, 226 aa), ELE36_RS12265 (WP_129833700.1, 185 aa)
  a 1,2-diacyl-sn-glycero-3-phospho-(1'-sn-glycero-3'-phosphate) + H2O = a 1,2-diacyl-sn-glycero-3-phospho-(1'-sn-glycerol) + phosphate

Pathway or system: Phospholipid biosynthesis.
